L-alanine degradation via transaminase pathway in Rhizopogon vesiculosus

Class: Amino-acid degradation. Proteins placed by automatic annotation (unreviewed entries).

Other members. Genes: AZE42_00649 (A0A1J8R449)
